Cell cycle organisation > mitosis and meiosis > meiotic recombination > DNA strand exchange
Daucus carota, MapMan bin assignment (PLAZA 5.0)

Identifier: 13.3.5.4
Parent bin: Cell cycle organisation > mitosis and meiosis > meiotic recombination
Child terms with annotated genes: Cell cycle organisation > mitosis and meiosis > meiotic recombination > DNA strand exchange > recombinase (DMC1) (1); Cell cycle organisation > mitosis and meiosis > meiotic recombination > DNA strand exchange > DMC1-recruitment protein (BRCA2) (1); Cell cycle organisation > mitosis and meiosis > meiotic recombination > DNA strand exchange > RAD51c-XRCC3 accessory DSB repair heterodimer (2); Cell cycle organisation > mitosis and meiosis > meiotic recombination > DNA strand exchange > RPA presynaptic filament assembly factor complex (5); Cell cycle organisation > mitosis and meiosis > meiotic recombination > DNA strand exchange > HOP2-MND1 presynaptic filament stabilization complex (3)

Cell cycle organisation > mitosis and meiosis > meiotic recombination > DNA strand exchange > recombinase (DMC1) (1):
- DCAR_002364

Cell cycle organisation > mitosis and meiosis > meiotic recombination > DNA strand exchange > DMC1-recruitment protein (BRCA2) (1):
- DCAR_030962

Cell cycle organisation > mitosis and meiosis > meiotic recombination > DNA strand exchange > RAD51c-XRCC3 accessory DSB repair heterodimer (2):
DCAR_031520, DCAR_014703

Cell cycle organisation > mitosis and meiosis > meiotic recombination > DNA strand exchange > RPA presynaptic filament assembly factor complex (5):
- DCAR_000664
- DCAR_011568
- DCAR_011569
- DCAR_020125
- DCAR_023168

Cell cycle organisation > mitosis and meiosis > meiotic recombination > DNA strand exchange > HOP2-MND1 presynaptic filament stabilization complex (3):
- DCAR_023669
- DCAR_024680
- DCAR_031970
